Path2Models BMID000000141714: Reactions with no subsystem (part 1 of 5)
Organism: Anoxybacillus flavithermus (strain DSM 21510 / WK1)
687 reactions and 511 genes.

reaction | equation | compartment | EC | gene rule | PMID
MNXR14767_i: Cystathionine L-homocysteine-lyase (deaminating) | H2O + cystathionine ⇌ homocysteine zwitterion + NH4(+) + pyruvate | intracellular | 4.4.1.8 | AFLV_RS04210 [Aflv_0761] or metC [Aflv_2066] | -
MNXR2930_i | H(+) + 2 L-methionine zwitterion ⇌ S-methyl-L-methionine zwitterion + homocysteine zwitterion | intracellular | 2.1.1.10 | MetaCyc_GHEO_2235_MONOMER | -
MNXR57584_i: pyridoxal 5'-phosphate synthase (glutamine hydrolyzing) | H(+) + pyridoxal 5'-phosphate + 4 H2O + phosphate ⇌ NH4(+) + D-glyceraldehyde 3-phosphate + D-ribose 5-phosphate | intracellular | 4.3.3.6 | MetaCyc_GHEO_16_MONOMER | -
MNXR59040_i: pyridoxal 5'-phosphate synthase (glutamine hydrolyzing) | H(+) + pyridoxal 5'-phosphate + 3 H2O + L-glutamate + phosphate ⇌ L-glutamine zwitterion + D-glyceraldehyde 3-phosphate + D-ribose 5-phosphate | intracellular | 4.3.3.6 | MetaCyc_GHEO_16_MONOMER | -
MNXR22555_i | H2O + D-glyceraldehyde 3-phosphate + NAD(+) ⇌ 2 H(+) + NADH(2-) + 3-phospho-D-glycerate | intracellular | 1.2.1.3 | MetaCyc_GHEO_321_MONOMER or MetaCyc_GHEO_1259_MONOMER or MetaCyc_GHEO_1301_MONOMER or MetaCyc_GHEO_1315_MONOMER or MetaCyc_GHEO_1318_MONOMER or MetaCyc_GHEO_1677_MONOMER | -
MNXR15207_i: 2-Propyn-1-al:NAD+ oxidoreductase | H2O + prop-2-ynal + NAD(+) ⇌ 2 H(+) + NADH(2-) + propynoate | intracellular | 1.2.1.3 | AFLV_RS01655 [Aflv_0271] or AFLV_RS06640 [Aflv_1243] or AFLV_RS06655 [Aflv_1246] or adh [Aflv_1604] | -
MNXR4132_i: pyruvate:NAD+ 2-oxidoreductase (CoA-acetylating) | CoA + pyruvate + NAD(+) ⇌ NADH(2-) + CO(2) + acetyl-CoA(4-) | intracellular | 1.2.1.-, 1.2.1.51, 1.2.4.1, 1.8.1.4, 2.3.1.12 | lpdA [Aflv_0961] or lpdA [Aflv_1891] or AFLV_RS09880 [Aflv_1892] or AFLV_RS09885 [Aflv_1893] or pdhA [Aflv_1894] or pflB [Aflv_2793] or MetaCyc_GHEO_1962_MONOMER | -
MNXR48676_i: Acetyl-CoA:carbon-dioxide ligase (ADP-forming) | acetyl-CoA(4-) + Carboxybiotin-carboxyl-carrier protein ⇌ malonyl-CoA(5-) + Holo-[carboxylase] | intracellular | 6.4.1.2 | AFLV_RS01085 [Aflv_0181] or AFLV_RS01090 [Aflv_0182] or accD [Aflv_0497] or accA [Aflv_0498] or accB [Aflv_0940] or accC [Aflv_0941] | -
MNXR48675_i: biotin-carboxyl-carrier-protein:carbon-dioxide ligase (ADP-forming) | ATP + bicarbonate + Holo-[carboxylase] ⇌ Carboxybiotin-carboxyl-carrier protein + ADP + phosphate | intracellular | 6.3.4.14 | AFLV_RS01085 [Aflv_0181] or accC [Aflv_0941] or AFLV_RS01090 [Aflv_0182] or accD [Aflv_0497] or accA [Aflv_0498] or accB [Aflv_0940] | -
MNXR22522_i | 2 H2O + acetyl-CoA(4-) ⇌ 5 H(+) + CoA + glyoxylate | intracellular | - | - | -
MNXR3074_i | D-threo-isocitrate(3-) ⇌ succinate(2-) + glyoxylate | intracellular | 4.1.3.1 | MetaCyc_GHEO_2310_MONOMER | -
MNXR7278_i: glycine:NAD+ oxidoreductase (deaminating) | H2O + glycine + NAD(+) ⇌ H(+) + NADH(2-) + NH4(+) + glyoxylate | intracellular | 1.4.1.1, 1.4.1.10 | MetaCyc_GHEO_992_MONOMER or MetaCyc_GHEO_993_MONOMER | -
MNXR62931_i | H(+) + 2-iminoacetate + H2O ⇌ NH4(+) + glyoxylate | intracellular | 1.4.3.19 | - | -
MNXR8029_i: sarcosine:oxygen oxidoreductase (deaminating) | H2O + sarcosine + dioxygen ⇌ hydrogen peroxide + methylammonium + glyoxylate | intracellular | 1.4.3.19 | MetaCyc_GHEO_1397_MONOMER or MetaCyc_GHEO_1623_MONOMER or MetaCyc_GHEO_2384_MONOMER | -
MNXR8030_i: N-ethylglycine:oxygen oxidoreductase (deaminating) | H2O + N-ethylglycine zwitterion + dioxygen ⇌ hydrogen peroxide + glyoxylate + ethylamine | intracellular | 1.4.3.19 | MetaCyc_GHEO_1397_MONOMER or MetaCyc_GHEO_1623_MONOMER or MetaCyc_GHEO_2384_MONOMER | -
MNXR37249_i | H2O + 4-aminoimidazole ⇌ 2 H(+) + NH4(+) + 4-imidazolone | intracellular | 3.5.4.8 | - | -
MNXR37275_i | H(+) + H2O + 4-imidazolone ⇌ N-formimidoylglycine zwitterion | intracellular | 3.5.2.- | - | -
MNXR59376_i: L-2-Amino-4-chloropent-4-enoate chloride-lyase (deaminating) | H2O + L-2-amino-4-chloropent-4-enoic acid zwitterion ⇌ H(+) + NH4(+) + Cl(-) + 2-Hydroxy-2,4-pentadienoate | intracellular | 4.5.1.4 | MetaCyc_GHEO_2906_MONOMER | -
MNXR63002_i | 2-Hydroxy-2,4-pentadienoate ⇌ (3Z)-2-oxopent-3-enoate | intracellular | - | - | -
MNXR20390_i | a [glycine-cleavage complex H protein] N6-aminomethyldihydrolipoyl-L-lysine + (6S)-5,6,7,8-tetrahydrofolate ⇌ a [glycine-cleavage complex H protein] N6-dihydrolipoyl-L-lysine + NH4(+) + (6R)-5,10-methylenetetrahydrofolate | intracellular | 2.1.2.10 | MetaCyc_GHEO_991_MONOMER | -
MNXR23378_i | H(+) + NADH(2-) + a [glycine-cleavage complex H protein] N6-lipoyl-L-lysine ⇌ a [glycine-cleavage complex H protein] N6-dihydrolipoyl-L-lysine + NAD(+) | intracellular | 1.8.1.4 | MetaCyc_GHEO_991_MONOMER or MetaCyc_GHEO_1036_MONOMER or MetaCyc_GHEO_1962_MONOMER | -
MNXR595_i: 2-Oxoglutarate dehydrogenase complex | CoA + 2-oxoglutarate + NAD(+) ⇌ NADH(2-) + CO(2) + succinyl-CoA(5-) | intracellular | 1.2.1.52, 1.2.4.2, 1.8.1.4, 2.3.1.61 | lpdA [Aflv_0961] or AFLV_RS08050 [Aflv_1524] or AFLV_RS08055 [Aflv_1525] or lpdA [Aflv_1891] | -
MNXR48459_i: 3-methyl-2-oxobutanoate:[dihydrolipoyllysine-residue (2-methylpropanoyl)transferase] lipoyllysine 2-oxidoreductase (decarboxylating, acceptor-2-methylpropanoylating) | H(+) + 3-methyl-2-oxobutanoate + Enzyme N6-(lipoyl)lysine ⇌ CO(2) + [Dihydrolipoyllysine-residue (2-methylpropanoyl)transferase] S-(2-methylpropanoyl)dihydrolipoyllysine | intracellular | 1.2.4.4 | AFLV_RS05210 [Aflv_0962] or AFLV_RS05215 [Aflv_0963] | -
MNXR48658_i: (S)-3-Methyl-2-oxopentanoate:[dihydrolipoyllysine-residue (2-methylpropanoyl)transferase] lipoyllysine 2-oxidoreductase (decarboxylating, acceptor-2-methylpropanoylating) | H(+) + (S)-3-methyl-2-oxovalerate + Enzyme N6-(lipoyl)lysine ⇌ CO(2) + [Dihydrolipoyllysine-residue (2-methylpropanoyl)transferase] S-(2-methylbutanoyl)dihydrolipoyllysine | intracellular | 1.2.4.4 | AFLV_RS05210 [Aflv_0962] or AFLV_RS05215 [Aflv_0963] | -
MNXR48460_i: 4-methyl-2-oxopentanoate:[dihydrolipoyllysine-residue (2-methylpropanoyl)transferase] lipoyllysine 2-oxidoreductase (decarboxylating, acceptor-2-methylpropanoylating) | H(+) + 4-methyl-2-oxopentanoate + Enzyme N6-(lipoyl)lysine ⇌ CO(2) + [Dihydrolipoyllysine-residue (2-methylpropanoyl)transferase] S-(3-methylbutanoyl)dihydrolipoyllysine | intracellular | 1.2.4.4 | AFLV_RS05210 [Aflv_0962] or AFLV_RS05215 [Aflv_0963] | -
MNXR48458_i: 2-oxoglutarate:[dihydrolipoyllysine-residue succinyltransferase]-lipoyllysine 2-oxidoreductase (decarboxylating, acceptor-succinylating) | 2 H(+) + 2-oxoglutarate + Enzyme N6-(lipoyl)lysine ⇌ CO(2) + [Dihydrolipoyllysine-residue succinyltransferase] S-succinyldihydrolipoyllysine | intracellular | 1.2.4.2 | lpdA [Aflv_0961] or AFLV_RS08050 [Aflv_1524] or AFLV_RS08055 [Aflv_1525] or lpdA [Aflv_1891] | -
MNXR5662_i: RXN-13158.c | NAD(+) + (2R,3S)-3-isopropylmalate(2-) ⇌ NADH(2-) + CO(2) + 4-methyl-2-oxopentanoate | intracellular | 1.1.1.85 | leuB [Aflv_0595] or MetaCyc_GHEO_670_MONOMER | -
MNXR37885_i | CO(2) + a 3-oxo-palmitoyl-[acp] + holo-[acyl-carrier protein] ⇌ a myristoyl-[acp] + a malonyl-[acp] | intracellular | 2.3.1.41 | - | -
MNXR23953_i | H(+) + NADH(2-) + a trans tetradec-2-enoyl-[acp] ⇌ a myristoyl-[acp] + NAD(+) | intracellular | 1.3.1.9 | - | -
MNXR23880_i | H(+) + NADPH + a trans tetradec-2-enoyl-[acp] ⇌ NADP(+) + a myristoyl-[acp] | intracellular | 1.3.1.39 | MetaCyc_GHEO_2177_MONOMER | -
MNXR62733_i | H(+) + NADPH + 3-oxo-eicosatrienoyl-CoA ⇌ NADP(+) + 3-hydroxy-eicosatrienoyl-CoA | intracellular | 1.1.1.100 | MetaCyc_GHEO_2005_MONOMER | -
MNXR64040_i | H(+) + a cis,cis-delta7,19-3-oxo-C38:2-[acp] + NADPH ⇌ a cis,cis-delta7,19-3-hydroxyC38:2-[acp] + NADP(+) | intracellular | 1.1.1.100 | MetaCyc_GHEO_2005_MONOMER | -
MNXR23866_i | H(+) + NADPH + a trans hex-2-enoyl-[acp] ⇌ NADP(+) + a hexanoyl-[acp] | intracellular | 1.3.1.39 | MetaCyc_GHEO_2177_MONOMER | -
MNXR37881_i | CO(2) + a 3-oxo-octanoyl-[acp] + holo-[acyl-carrier protein] ⇌ a malonyl-[acp] + a hexanoyl-[acp] | intracellular | 2.3.1.41 | - | -
MNXR37884_i | CO(2) + a 3-oxo-myristoyl-[acp] + holo-[acyl-carrier protein] ⇌ a dodecanoyl-[acp] + a malonyl-[acp] | intracellular | 2.3.1.41 | - | -
MNXR37883_i | CO(2) + a 3-oxo-dodecanoyl-[acp] + holo-[acyl-carrier protein] ⇌ a decanoyl-[acp] + a malonyl-[acp] | intracellular | 2.3.1.41 | - | -
MNXR23872_i | H(+) + NADPH + a trans-Δ2-decenoyl-[acp] ⇌ NADP(+) + a decanoyl-[acp] | intracellular | 1.3.1.39 | - | -
MNXR23951_i | H(+) + NADH(2-) + a trans-Δ2-decenoyl-[acp] ⇌ a decanoyl-[acp] + NAD(+) | intracellular | 1.3.1.9 | - | -
MNXR63220_i | H2O + fatty aldehyde + NAD(+) ⇌ H(+) + NADH(2-) + fatty acid anion | intracellular | 1.2.1.3 | MetaCyc_GHEO_321_MONOMER or MetaCyc_GHEO_1259_MONOMER or MetaCyc_GHEO_1301_MONOMER or MetaCyc_GHEO_1315_MONOMER or MetaCyc_GHEO_1318_MONOMER or MetaCyc_GHEO_1677_MONOMER | -
MNXR6741_i: Acyl phosphate phosphohydrolase | H(+) + fatty acid anion + phosphate ⇌ acyl monophosphate + H2O | intracellular | 3.6.1.7 | MetaCyc_GHEO_358_MONOMER | -
MNXR61872_i | H2O + an N-acylated aliphatic-L-amino acid ⇌ fatty acid anion + an aliphatic L-amino acid | intracellular | 3.5.1.14 | MetaCyc_GHEO_1973_MONOMER | -
MNXR59173_i: Carboxylic-ester hydrolase | H(+) + fatty acid anion + a primary alcohol ⇌ carboxylic ester + H2O | intracellular | 3.1.1.1 | MetaCyc_GHEO_1239_MONOMER | -
MNXR37261_i | H2O + NAD(+) + precorrin-3B ⇌ H(+) + NADH(2-) + precorrin-3A(7-) + dioxygen | intracellular | 1.14.13.83 | - | -
MNXR61936_i | 2 H(+) + NADH(2-) + sirohydrochlorin ⇌ H(+) + precorrin-2(7-) + NAD(+) | intracellular | 1.3.1.76 | MetaCyc_GHEO_360_MONOMER | -
MNXR4115_i | H(+) + precorrin-3A(7-) + S-adenosyl-L-homocysteine ⇌ S-adenosyl-L-methionine + precorrin-2(7-) | intracellular | 2.1.1.130 | MetaCyc_GHEO_2244_MONOMER | -
MNXR63613_i | 4 H(+) + cobalt-precorrin-2 ⇌ precorrin-2(7-) + Co(2+) | intracellular | 4.99.1.3 | MetaCyc_GHEO_2249_MONOMER | -
MNXR6043_i | S-adenosyl-L-homocysteine + precorrin-2(7-) ⇌ S-adenosyl-L-methionine + precorrin-1(8-) | intracellular | 2.1.1.107 | MetaCyc_GHEO_2238_MONOMER | -
MNXR5475_i: S-adenosyl-L-methionine:uroporphyrinogen-III C-methyltransferase | H(+) + S-adenosyl-L-homocysteine + precorrin-1(8-) ⇌ S-adenosyl-L-methionine + uroporphyrinogen III(8-) | intracellular | 2.1.1.107 | MetaCyc_GHEO_360_MONOMER | -
MNXR9219_i | 2 H(+) + S-adenosyl-L-methionine + cobalt-precorrin-7 ⇌ CO(2) + S-adenosyl-L-homocysteine + cobalt-precorrin-8x | intracellular | 2.1.1.196 | MetaCyc_GHEO_2245_MONOMER | -
MNXR37818_i | cobalt-precorrin-8x ⇌ cobyrinate | intracellular | - | MetaCyc_GHEO_2247_MONOMER | -
MNXR63614_i | 2 H2O + 2 ATP + 2 L-glutamine zwitterion + cobyrinate ⇌ 3 H(+) + 2 ADP + 2 L-glutamate + 2 phosphate + cob(II)yrinic acid a,c diamide(4-) | intracellular | 6.3.5.11 | MetaCyc_GHEO_2241_MONOMER | -
MNXR62101_i | 3 H(+) + flavin mononucleotide + 2 cob(I)yrinate a,c-diamide ⇌ FMNH2 + 2 cob(II)yrinic acid a,c diamide(4-) | intracellular | 1.16.8.1 | - | -
MNXR23444_i | H(+) + NADH(2-) + FMNH2 + dioxygen ⇌ 5,6-dimethylbenzimidazole + D-erythrose 4-phosphate(2-) + unknown + NAD(+) | intracellular | 1.14.99.40 | - | -
MNXR8037_i: fluoroacetaldehyde:NAD+ oxidoreductase | H2O + fluoroacetaldehyde + NAD(+) ⇌ 2 H(+) + NADH(2-) + fluoroacetate | intracellular | 1.2.1.69 | - | -
MNXR16261_i: 3-Methylbutanol:NAD(P) oxidoreductase | H(+) + NADH(2-) + 3-methylbutanal ⇌ isoamylol + NAD(+) | intracellular | 1.1.1.1, 1.1.1.265 | MetaCyc_GHEO_2903_MONOMER | -
MNXR21032_i | H(+) + NADH(2-) + (5-hydroxyindol-3-yl)acetaldehyde ⇌ NAD(+) + 5-hydroxytryptophol | intracellular | 1.1.1.1 | MetaCyc_GHEO_2903_MONOMER | -
MNXR22689_i | H(+) + NADH(2-) + 3-indoleglycolaldehyde ⇌ NAD(+) + indole-3-glycol | intracellular | 1.1.1.1 | MetaCyc_GHEO_2903_MONOMER | -
MNXR22320_i | H(+) + NADH(2-) + 3,24-dioxocholest-4-en-26-oyl-CoA ⇌ NAD(+) + 24-hydroxy-3-oxocholest-4-en-26-oyl-CoA | intracellular | 1.1.1.35 | MetaCyc_GHEO_1586_MONOMER or MetaCyc_GHEO_2827_MONOMER | -
MNXR61444_i | H(+) + NADH(2-) + 3-oxo-fatty acyl-CoA(4-) ⇌ a (3S)-3-hydroxyacyl-CoA + NAD(+) | intracellular | 1.1.1.211, 1.1.1.35 | MetaCyc_GHEO_1586_MONOMER or MetaCyc_GHEO_2827_MONOMER | -
MNXR20333_i | H2O + a trans-2-enoyl-CoA ⇌ a (3S)-3-hydroxyacyl-CoA | intracellular | 4.2.1.17, 4.2.1.74 | MetaCyc_GHEO_215_MONOMER or MetaCyc_GHEO_640_MONOMER or MetaCyc_GHEO_1418_MONOMER or MetaCyc_GHEO_1914_MONOMER | -
MNXR20609_i | a (3R)-3-hydroxyacyl-CoA ⇌ a (3S)-3-hydroxyacyl-CoA | intracellular | 5.1.2.3 | MetaCyc_GHEO_2827_MONOMER | -
MNXR26379_i | 2 H(+) + NADH(2-) + urate ⇌ 9H-xanthine + H2O + NAD(+) | intracellular | 1.17.1.4 | - | -
MNXR22324_i | H(+) + NADH(2-) + 3,22-dioxochol-4-en-24-oyl-CoA ⇌ NAD(+) + 22-hydroxy-3-oxochol-4-en-24-oyl-CoA | intracellular | 1.1.1.35 | MetaCyc_GHEO_1586_MONOMER or MetaCyc_GHEO_2827_MONOMER | -
MNXR22552_i | NADH(2-) + CO(2) + D-ribulose 5-phosphate(2-) ⇌ 6-phosphonatooxy-D-gluconate + NAD(+) | intracellular | 1.1.1.- | - | -
MNXR20704_i | H2O + octanal + NAD(+) ⇌ 2 H(+) + NADH(2-) + octanoate | intracellular | 1.2.1.3 | - | -
MNXR22890_i | H(+) + NADH(2-) + isobutyraldehyde ⇌ isobutanol + NAD(+) | intracellular | 1.1.1.1 | MetaCyc_GHEO_2903_MONOMER | -
MNXR62429_i | H(+) + NADH(2-) + acetoacetyl-CoA ⇌ (S)-3-hydroxybutanoyl-CoA(4-) + NAD(+) | intracellular | 1.1.1.35 | MetaCyc_GHEO_1586_MONOMER or MetaCyc_GHEO_2827_MONOMER | -
MNXR62414_i | 2 H(+) + NADH(2-) + (2-trans-6-trans)-farnesoate ⇌ (2E,6E)-farnesal + H2O + NAD(+) | intracellular | 1.2.1.3 | - | -
MNXR22664_i | H(+) + NADH(2-) + dipicolinate ⇌ NAD(+) + (S)-2,3-dihydrodipicolinate | intracellular | - | MetaCyc_GHEO_1755_MONOMER or MetaCyc_GHEO_1756_MONOMER | -
MNXR2968_i: L-Histidinol:NAD+ oxidoreductase | 3 H(+) + 2 NADH(2-) + L-histidine zwitterion ⇌ L-histidinol(1+) + H2O + 2 NAD(+) | intracellular | 1.1.1.23 | MetaCyc_GHEO_2625_MONOMER | -
RXN-13872 | NAD(+) ⇌ cyclic ADP-ribose: C15H20N5O13P2 + nicotinamide | intracellular | - | - | -
RXN-13873 | cyclic ADP-ribose: C15H20N5O13P2 + H2O ⇌ ADP-D-ribose + H(+) | intracellular | - | - | -
MNXR21100_i | H(+) + NADH(2-) + 3-methoxy-4-hydroxyphenylglycolaldehyde ⇌ 3-methoxy-4-hydroxyphenylglycol + NAD(+) | intracellular | 1.1.1.1 | MetaCyc_GHEO_2903_MONOMER | -
MNXR56309_i: NADH:acceptor oxidoreductase | H(+) + NADH(2-) + an oxidized electron acceptor ⇌ AH2 + NAD(+) | intracellular | 1.6.99.3, 1.6.99.5 | MetaCyc_GHEO_2779_MONOMER or MetaCyc_GHEO_2780_MONOMER or MetaCyc_GHEO_2781_MONOMER or MetaCyc_GHEO_2782_MONOMER or MetaCyc_GHEO_2783_MONOMER or MetaCyc_GHEO_2784_MONOMER or MetaCyc_GHEO_2785_MONOMER or MetaCyc_GHEO_2786_MONOMER or MetaCyc_GHEO_2787_MONOMER or MetaCyc_GHEO_2788_MONOMER or MetaCyc_GHEO_2789_MONOMER | -
MNXR56677_i: succinate:acceptor oxidoreductase | AH2 + fumarate(2-) ⇌ succinate(2-) + an oxidized electron acceptor | intracellular | 1.3.99.1 | AFLV_RS03305 [Aflv_0580] or sdhA [Aflv_0581] or sdhB [Aflv_0582] or MetaCyc_GHEO_654_MONOMER | -
MNXR58323_i | 2 H2O + linoleate + an oxidized electron acceptor ⇌ AH2 + oleate + dioxygen | intracellular | 1.14.19.-, 1.14.19.6 | MetaCyc_GHEO_483_MONOMER | -
MNXR63676_i | AH2 + benzoylsuccinyl-CoA ⇌ 2-carboxymethyl-3-hydroxyphenylpropionyl-CoA + an oxidized electron acceptor | intracellular | - | MetaCyc_GHEO_1586_MONOMER or MetaCyc_GHEO_2827_MONOMER | -
MNXR59494_i: donor:hydrogen-peroxide oxidoreductase | 2 H2O + an oxidized electron acceptor ⇌ hydrogen peroxide + AH2 | intracellular | 1.11.1.16, 1.11.1.21, 1.11.1.7 | MetaCyc_GHEO_1274_MONOMER | -
MNXR56711_i: AMP,sulfite:acceptor oxidoreductase (adenosine-5'-phosphosulfate-forming) | 2 H(+) + AMP + HSO(3)(-) + an oxidized electron acceptor ⇌ AH2 + adenosine 5'-phosphosulfate | intracellular | 1.8.99.2 | MetaCyc_GHEO_366_MONOMER | -
MNXR57578_i | 2 H(+) + 2-iminoacetate + 5'-deoxyadenosine + L-methionine zwitterion + 4-methylphenol + an oxidized electron acceptor ⇌ S-adenosyl-L-methionine + AH2 + L-tyrosine zwitterion | intracellular | 4.1.99.19 | - | -
MNXR63289_i | H(+) + 2-acetyllactate + an oxidized electron acceptor ⇌ CO(2) + butane-2,3-dione + AH2 | intracellular | - | - | -
MNXR56260_i: NADPH:acceptor oxidoreductase | H(+) + NADPH + an oxidized electron acceptor ⇌ AH2 + NADP(+) | intracellular | 1.6.99.1, 1.6.99.6 | MetaCyc_GHEO_1056_MONOMER | -
MNXR62000_i | pyruvate + AH2 ⇌ (S)-lactate + an oxidized electron acceptor | intracellular | - | MetaCyc_GHEO_965_MONOMER | -
MNXR62680_i | AH2 + (2E)-3-[(3aS,4S,5R,7aS)-5-hydroxy-7a-methyl-1-oxo-octahydro-1H-inden-4-yl]prop-2-enoyl-CoA ⇌ 5-hydroxy-3-[(3aS,4S,5R,7aS)-7a-methyl-1,5-dioxo-octahydro-1H-inden-4-yl]propanoyl-CoA + an oxidized electron acceptor | intracellular | 1.3.99.- | MetaCyc_GHEO_1312_MONOMER | -
MNXR22342_i | H(+) + NADPH + 3-[(3aS,4S,7aS)-7a-methyl-1,5-dioxo-octahydro-1H-inden-4-yl]propanoyl-CoA ⇌ 5-hydroxy-3-[(3aS,4S,5R,7aS)-7a-methyl-1,5-dioxo-octahydro-1H-inden-4-yl]propanoyl-CoA + NADP(+) | intracellular | 1.1.1.145 | - | -
MNXR23861_i | H(+) + NADPH + an acetoacetyl-[acp] ⇌ NADP(+) + a (R)-3-hydroxybutanoyl-[acp] | intracellular | 1.1.1.100 | MetaCyc_GHEO_2005_MONOMER | -
MNXR20006_i | H2O + a crotonyl-[acp] ⇌ a (R)-3-hydroxybutanoyl-[acp] | intracellular | 4.2.1.59 | - | -
MNXR23876_i | H(+) + NADPH + a trans dodec-2-enoyl-[acp] ⇌ NADP(+) + a dodecanoyl-[acp] | intracellular | 1.3.1.39 | MetaCyc_GHEO_2177_MONOMER | -
MNXR23952_i | H(+) + NADH(2-) + a trans dodec-2-enoyl-[acp] ⇌ a dodecanoyl-[acp] + NAD(+) | intracellular | 1.3.1.9 | - | -
MNXR37190_i | H(+) + NADH(2-) + beta-D-fructofuranose 6-phosphate(2-) ⇌ NAD(+) + D-mannitol 1-phosphate | intracellular | 1.1.1.17 | MetaCyc_GHEO_1635_MONOMER | -
MNXR22908_i | H(+) + NADH(2-) + 2-methylbutanal ⇌ 2-methylbutan-1-ol + NAD(+) | intracellular | 1.1.1.1 | MetaCyc_GHEO_2903_MONOMER | -
MNXR21331_i | H(+) + NADH(2-) + 4-hydroxybenzoyl-acetyl-CoA ⇌ 3-(4-hydroxyphenyl)-3-hydroxy-propionyl-CoA + NAD(+) | intracellular | 1.1.1.35 | MetaCyc_GHEO_1586_MONOMER or MetaCyc_GHEO_2827_MONOMER | -
MNXR21330_i | H2O + 4-coumaroyl-CoA ⇌ 3-(4-hydroxyphenyl)-3-hydroxy-propionyl-CoA | intracellular | 4.2.1.17 | MetaCyc_GHEO_215_MONOMER or MetaCyc_GHEO_640_MONOMER or MetaCyc_GHEO_1418_MONOMER or MetaCyc_GHEO_1914_MONOMER | -
MNXR22917_i | H(+) + NADH(2-) + a [2-oxoglutarate dehydrogenase E2 protein] N6-lipoyl-L-lysine ⇌ a [2-oxoglutarate dehydrogenase E2 protein] N6-dihydrolipoyl-L-lysine + NAD(+) | intracellular | 1.8.1.4 | MetaCyc_GHEO_1036_MONOMER or MetaCyc_GHEO_1962_MONOMER | -
MNXR63852_i | H(+) + a [2-oxoglutarate dehydrogenase E2 protein] N6-dihydrolipoyl-L-lysine + succinyl-CoA ⇌ CoA + a [2-oxoglutarate dehydrogenase E2 protein] N6-S-succinyldihydrolipoyl-L-lysine | intracellular | 2.3.1.61 | - | -
MNXR19607_i | 2 H(+) + a [2-oxoglutarate dehydrogenase E2 protein] N6-lipoyl-L-lysine + 2-oxoglutarate ⇌ a [2-oxoglutarate dehydrogenase E2 protein] N6-S-succinyldihydrolipoyl-L-lysine + CO(2) | intracellular | 1.2.4.2 | MetaCyc_GHEO_1864_MONOMER | -
MNXR4550_i: pyruvate carboxy-lyase (acetaldehyde-forming) | H(+) + pyruvate ⇌ CO(2) + acetaldehyde | intracellular | 4.1.1.1, 4.1.1.7, 4.1.1.72, 4.1.1.74, 4.1.1.82 | MetaCyc_GHEO_1864_MONOMER | -
MNXR8202_i: fluoroacetaldehyde:L-threonine aldehydetransferase | 4-fluoro-L-threonine zwitterion + acetaldehyde ⇌ L-threonine zwitterion + fluoroacetaldehyde | intracellular | 2.2.1.8 | - | -
MNXR21689_i | fluoroacetaldehyde + glycerone phosphate ⇌ 5-fluoro-5-deoxy-d-ribulose-1-phosphate | intracellular | - | - | -
MNXR21688_i | 5-fluoro-5-deoxy-D-ribose-1-phosphate ⇌ 5-fluoro-5-deoxy-d-ribulose-1-phosphate | intracellular | 5.3.1.- | MetaCyc_GHEO_2070_MONOMER | -
MNXR1047_i | 2 H2O + acetaldehyde ⇌ hydrogen peroxide + ethanol | intracellular | 1.11.1.6 | MetaCyc_GHEO_1274_MONOMER | -
MNXR23435_i | ethanol + phosphate ⇌ ethyl phosphate(2-) + H2O | intracellular | 3.1.3.1 | MetaCyc_GHEO_972_MONOMER | -
MNXR62271_i | ethanol + L-glutamine residue ⇌ an ubiquinol + acetaldehyde | intracellular | 1.1.5.5 | MetaCyc_GHEO_2903_MONOMER | -
MNXR63948_i | (S)-dihydroorotate + L-glutamine residue ⇌ an ubiquinol + orotate | intracellular | 1.3.5.2, 1.3.99.11 | MetaCyc_GHEO_1872_MONOMER | -
MNXR63906_i | 4 H(+) + 2 H2O + 2 L-glutamine residue ⇌ 4 H(+) + 2 an ubiquinol + dioxygen | intracellular | 1.10.3.- | MetaCyc_GHEO_461_MONOMER or MetaCyc_GHEO_470_MONOMER | -
MNXR62587_i | 5 H(+) + 2 H2O + 2 L-glutamine residue ⇌ 5 H(+) + 2 an ubiquinol + dioxygen | intracellular | 1.10.3.10, 1.10.3.11 | MetaCyc_GHEO_461_MONOMER or MetaCyc_GHEO_470_MONOMER | -
MNXR63900_i | L-glutamine residue + sn-glycerol 3-phosphate(2-) ⇌ an ubiquinol + glycerone phosphate | intracellular | 1.1.5.3 | MetaCyc_GHEO_1224_MONOMER | -
MNXR61449_i | 2 a reduced c-type cytochrome + L-glutamine residue ⇌ an ubiquinol + 2 ferricytochrome c | intracellular | 1.10.2.2 | - | -
MNXR63912_i | H(+) + NADH(2-) + L-glutamine residue ⇌ an ubiquinol + NAD(+) | intracellular | 1.6.5.3, 1.6.5.9 | MetaCyc_GHEO_2779_MONOMER or MetaCyc_GHEO_2780_MONOMER or MetaCyc_GHEO_2781_MONOMER or MetaCyc_GHEO_2782_MONOMER or MetaCyc_GHEO_2783_MONOMER or MetaCyc_GHEO_2784_MONOMER or MetaCyc_GHEO_2785_MONOMER or MetaCyc_GHEO_2786_MONOMER or MetaCyc_GHEO_2787_MONOMER or MetaCyc_GHEO_2788_MONOMER or MetaCyc_GHEO_2789_MONOMER | -
MNXR64189_i | succinate(2-) + L-glutamine residue ⇌ an ubiquinol + fumarate(2-) | intracellular | 1.3.5.1 | MetaCyc_GHEO_654_MONOMER or MetaCyc_GHEO_655_MONOMER or MetaCyc_GHEO_656_MONOMER | -
MNXR62045_i | 5 H(+) + NADH(2-) + L-glutamine residue ⇌ 4 H(+) + an ubiquinol + NAD(+) | intracellular | 1.6.5.3 | MetaCyc_GHEO_2779_MONOMER or MetaCyc_GHEO_2780_MONOMER or MetaCyc_GHEO_2781_MONOMER or MetaCyc_GHEO_2782_MONOMER or MetaCyc_GHEO_2783_MONOMER or MetaCyc_GHEO_2784_MONOMER or MetaCyc_GHEO_2785_MONOMER or MetaCyc_GHEO_2786_MONOMER or MetaCyc_GHEO_2787_MONOMER or MetaCyc_GHEO_2788_MONOMER or MetaCyc_GHEO_2789_MONOMER | -
MNXR63984_i | H(+) + an ubiquinol + (S)-1-pyrroline-5-carboxylate ⇌ L-proline + L-glutamine residue | intracellular | - | MetaCyc_GHEO_1742_MONOMER or MetaCyc_GHEO_2575_MONOMER | -
MNXR61443_i | H(+) + NADH(2-) + 2-methylacetoacetyl-CoA(4-) ⇌ 2-methyl-3-hydroxybutyryl-CoA + NAD(+) | intracellular | 1.1.1.178 | MetaCyc_GHEO_1843_MONOMER | -
MNXR64201_i | H2O + 2-methylbut-2-enoyl-CoA ⇌ 2-methyl-3-hydroxybutyryl-CoA | intracellular | 4.2.1.17 | MetaCyc_GHEO_215_MONOMER or MetaCyc_GHEO_640_MONOMER or MetaCyc_GHEO_1418_MONOMER or MetaCyc_GHEO_1914_MONOMER | -
MNXR22914_i | H(+) + NADH(2-) + 3-methylthiopropanal ⇌ 3-methylthiopropanol + NAD(+) | intracellular | 1.1.1.1 | MetaCyc_GHEO_2903_MONOMER | -
MNXR24001_i | H2O + NAD(+) + 3-dimethylsulfoniopropionaldehyde ⇌ 2 H(+) + NADH(2-) + S,S-dimethyl-beta-propiothetin | intracellular | 1.2.1.3 | MetaCyc_GHEO_321_MONOMER or MetaCyc_GHEO_1259_MONOMER or MetaCyc_GHEO_1301_MONOMER or MetaCyc_GHEO_1315_MONOMER or MetaCyc_GHEO_1318_MONOMER or MetaCyc_GHEO_1677_MONOMER | -
MNXR24110_i | H(+) + NADH(2-) + a [pyruvate dehydrogenase E2 protein] N6-lipoyl-L-lysine ⇌ a [pyruvate dehydrogenase E2 protein] N6-dihydrolipoyl-L-lysine + NAD(+) | intracellular | 1.8.1.4 | MetaCyc_GHEO_1036_MONOMER or MetaCyc_GHEO_1962_MONOMER | -
MNXR24111_i | CoA + a [pyruvate dehydrogenase E2 protein] N6-S-acetyldihydrolipoyl-L-lysine ⇌ a [pyruvate dehydrogenase E2 protein] N6-dihydrolipoyl-L-lysine + acetyl-CoA(4-) | intracellular | 2.3.1.12 | - | -
MNXR63950_i | CoA + 3-oxo-5,6-dehydrosuberyl-CoA ⇌ acetyl-CoA(4-) + 2,3-dehydroadipyl-CoA | intracellular | 2.3.1.16, 2.3.1.n11 | MetaCyc_GHEO_2571_MONOMER | -
MNXR63951_i | H2O + 2,3-dehydroadipyl-CoA ⇌ 3-hydroxyadipyl-CoA | intracellular | 4.2.1.17 | MetaCyc_GHEO_215_MONOMER or MetaCyc_GHEO_640_MONOMER or MetaCyc_GHEO_1418_MONOMER or MetaCyc_GHEO_1914_MONOMER | -
MNXR63213_i | CoA + 3-oxoadipyl-CoA(5-) ⇌ acetyl-CoA(4-) + succinyl-CoA | intracellular | 2.3.1.174 | MetaCyc_GHEO_1585_MONOMER | -
MNXR61980_i | CoA + O-succinyl-L-homoserinate(1-) ⇌ L-homoserine zwitterion + succinyl-CoA | intracellular | 2.3.1.46 | MetaCyc_GHEO_1537_MONOMER | -
MNXR61480_i | CO(2) + 2 reduced ferredoxin + succinyl-CoA ⇌ CoA + 2 oxidized ferredoxin + 2-oxoglutarate | intracellular | 1.2.7.3 | MetaCyc_GHEO_1597_MONOMER or MetaCyc_GHEO_1598_MONOMER | -
MNXR61343_i: L-glutamate:ferredoxin oxidoreductase (deaminating) | 3 H(+) + NH4(+) + 2 reduced ferredoxin + 2-oxoglutarate ⇌ 2 oxidized ferredoxin + H2O + L-glutamate | intracellular | 1.4.7.1 | MetaCyc_GHEO_412_MONOMER or MetaCyc_GHEO_1307_MONOMER or MetaCyc_GHEO_1308_MONOMER | -
MNXR56779_i: hydrogen:ferredoxin oxidoreductase | 2 H(+) + reduced ferredoxin ⇌ oxidized ferredoxin + H2 | intracellular | 1.12.7.2, 1.12.99.- | - | -
MNXR55423_i: R09094 | H(+) + formate ⇌ CO(2) + H2 | intracellular | - | - | -
MNXR37882_i | CO(2) + a 3-oxo-decanoyl-[acp] + holo-[acyl-carrier protein] ⇌ an octanoyl-[acp] + a malonyl-[acp] | intracellular | 2.3.1.41 | - | -
MNXR23869_i | H(+) + NADPH + a trans oct-2-enoyl-[acp] ⇌ NADP(+) + an octanoyl-[acp] | intracellular | 1.3.1.39 | - | -
MNXR23950_i | H(+) + NADH(2-) + a trans oct-2-enoyl-[acp] ⇌ an octanoyl-[acp] + NAD(+) | intracellular | 1.3.1.9 | MetaCyc_GHEO_2177_MONOMER | -
MNXR63989_i | an octanoyl-[acp] + lipoylprotein ⇌ a [lipoyl-carrier protein] N6-octanoyl-L-lysine + holo-[acyl-carrier protein] | intracellular | 2.3.1.181 | - | -
MNXR63990_i | 2 5'-deoxyadenosine + 2 L-methionine zwitterion + a [lipoyl-carrier protein] N6-lipoyl-L-lysine ⇌ 2 S-adenosyl-L-methionine + a [lipoyl-carrier protein] N6-octanoyl-L-lysine + 2 hydrogen sulfide | intracellular | 2.8.1.8 | MetaCyc_GHEO_2515_MONOMER | -
MNXR63877_i | ATP + octanoate + lipoylprotein ⇌ diphosphate(3-) + AMP + a [lipoyl-carrier protein] N6-octanoyl-L-lysine | intracellular | - | - | -
MNXR59141_i: Deoxynucleoside triphosphate:DNA deoxynucleotidyltransferase | 2'-deoxyribonucleoside triphosphate + DNA ⇌ diphosphate(3-) + DNA | intracellular | 2.7.7.31, 2.7.7.49, 2.7.7.7 | MetaCyc_GHEO_2_MONOMER or MetaCyc_GHEO_24_MONOMER or MetaCyc_GHEO_38_MONOMER or MetaCyc_GHEO_569_MONOMER or MetaCyc_GHEO_585_MONOMER or MetaCyc_GHEO_728_MONOMER or MetaCyc_GHEO_900_MONOMER or MetaCyc_GHEO_1204_MONOMER or MetaCyc_GHEO_1771_MONOMER | -
MNXR61655_i | H2O + a RNA-DNA hybrid ⇌ DNA + a nucleoside monophosphate | intracellular | 3.1.26.4 | MetaCyc_GHEO_1827_MONOMER | -